2'-deoxymugineic acid phytosiderophore biosynthesis in Drosophila melanogaster
Subsystem of BMID000000141998_fly (Mouse-GEM), a genome-scale metabolic model of Drosophila melanogaster. It holds 3 reactions.
The model file names no subsystems; reactions are grouped by the subsystem or pathway that their identifiers have in BiGG, VMH, KEGG or MetaCyc, so a group may be only a fragment of its pathway.

1. 1 2-oxoglutarate + 1 (S,S,S)-nicotianamine trizwitterion = 1 3''-deamino-3''-oxonicotianaminium(1-) + 1 L-glutamate (MNXR33953_i), EC 2.6.1.80
   2-oxoglutarate + (S,S,S)-nicotianamine trizwitterion ⇌ L-glutamate + 3''-deamino-3''-oxonicotianaminium(1-)  (intracellular)
   Note: BRENDA: BR48543
KEGG: R07277
METACYC: 2.6.1.80-RXN
MXNREF: MNXR33953
RHEA: 22104, 22105, 22106, 22107
SEED: rxn05037

2. 1 H(+) + 1 3''-deamino-3''-oxonicotianaminium(1-) + 1 NADPH = 1 2'-deoxymugineate + 1 NADP(+) (MNXR8679_i), EC 1.1.1.285
   H(+) + NADPH + 3''-deamino-3''-oxonicotianaminium(1-) ⇌ NADP(+) + 2'-deoxymugineate  (intracellular)
   Note: BRENDA: BR48608, BR48608_WOP
KEGG: R07142
METACYC: 1.1.1.285-RXN
MXNREF: MNXR8679
RHEA: 16137, 16138, 16139, 16140
SEED: rxn04940

3. 3 H(+) + 3 5'-S-methyl-5'-thioadenosine + 1 (S,S,S)-nicotianamine trizwitterion = 3 S-adenosyl-L-methionine (MNXR8221_i), EC 2.5.1.43
   3 H(+) + 3 5'-S-methyl-5'-thioadenosine + (S,S,S)-nicotianamine trizwitterion ⇌ 3 S-adenosyl-L-methionine  (intracellular)
   Note: BRENDA: BR47667
KEGG: R00075
METACYC: 2.5.1.43-RXN
MXNREF: MNXR8221
RHEA: 16481, 16482, 16483, 16484
SEED: rxn00055